Phosphotransferase system (PTS) - Arthrobacter polaris
KEGG pathway apoa02060
Organism: Arthrobacter polaris (Prokaryotes > Bacteria > Actinomycetota > Arthrobacter)
The steps and any description are KEGG's general ones. This genome's genes are matched to them by orthology.
Only part of this genome's gene assignments is listed here.
Class: Environmental Information Processing > Membrane transport

Interactions and regulation (reference wiring, genes placed by orthology):
Key: -> activation, -| inhibition, => induced expression, =| repressed expression, --- binding, -+- dissociation, ..> indirect effect, -/- lost interaction, ... state change.
D-Glucose is linked to the complex of J0916_11580 [crr] + J0916_11585 [ptsG] (relation type not given)
The complex of J0916_11580 [crr] + J0916_11585 [ptsG] is linked to D-Glucose 6-phosphate (relation type not given)
J0916_14010 [fruK] is linked to beta-D-Fructose 1,6-bisphosphate (relation type not given)
Maltose/D-Glucose is linked to J0916_11580 [crr] (relation type not given)
J0916_11580 [crr] is linked to Maltose 6'-phosphate/D-Glucose 6-phosphate (relation type not given)
Arbutin/Salicin/Cellobiose is linked to J0916_11580 [crr] (relation type not given)
J0916_11580 [crr] is linked to Arbutin 6-phosphate/Salicin 6-phosphate/6-Phospho-beta-D-glucosyl-(1,4)-D-glucose (relation type not given)
alpha,alpha-Trehalose is linked to J0916_11580 [crr] (relation type not given)
J0916_11580 [crr] is linked to alpha,alpha'-Trehalose 6-phosphate (relation type not given)
N-Acetylmuramate is linked to J0916_11580 [crr] (relation type not given)
J0916_11580 [crr] is linked to N-Acetylmuramic acid 6-phosphate (relation type not given)

Genes:
J0916_14010: 1-phosphofructokinase [K00882; EC 2.7.1.56]
J0916_11830: PTS sugar transporter subunit IIA [K02768; EC 2.7.1.202]
J0916_14015: PTS sugar transporter subunit IIA [K02770; EC 2.7.1.202]
J0916_11580: PTS glucose transporter subunit IIA [K02777; EC 2.7.1.-]
J0916_11585: PTS transporter subunit EIIC [K02779; EC 2.7.1.199]
ptsP (J0916_11570): phosphoenolpyruvate--protein phosphotransferase [K08483; EC 2.7.3.9]
J0916_14020: phosphoenolpyruvate--protein phosphotransferase [K08483; EC 2.7.3.9]
